Regulon: TRIUR3_35273 targets (part 2 of 4)
Species: Triticum urartu
Database: PlantRegMap
Method: promoter scan with the factor's binding motif, no further support

Genes with the motif in their promoter, continued:
TRIUR3_22287, TRIUR3_16172, TRIUR3_10409, TRIUR3_24004, TRIUR3_09769, TRIUR3_12420, TRIUR3_14002, TRIUR3_04850, TRIUR3_18363, TRIUR3_34560, TRIUR3_08889, TRIUR3_01773, TRIUR3_08832, TRIUR3_30267, TRIUR3_16138, TRIUR3_18320, TRIUR3_17893, TRIUR3_05156, TRIUR3_05005, TRIUR3_04371, TRIUR3_20298, TRIUR3_10556, TRIUR3_08327, TRIUR3_27351, TRIUR3_26909,
TRIUR3_24474, TRIUR3_12955, TRIUR3_09759, TRIUR3_05524, TRIUR3_10092, TRIUR3_14402, TRIUR3_05132, TRIUR3_11884, TRIUR3_33039, TRIUR3_23272, TRIUR3_28719, TRIUR3_27965, TRIUR3_15819, TRIUR3_19358, TRIUR3_32319, TRIUR3_14762, TRIUR3_21249, TRIUR3_27120, TRIUR3_30909, TRIUR3_06551, TRIUR3_05964, TRIUR3_34350, TRIUR3_23676, TRIUR3_28792, TRIUR3_12031,
TRIUR3_30549, TRIUR3_17976, TRIUR3_08489, TRIUR3_32092, TRIUR3_23747, TRIUR3_31945, TRIUR3_26777, TRIUR3_34676, TRIUR3_13329, TRIUR3_19928, TRIUR3_00703, TRIUR3_23522, TRIUR3_32323, TRIUR3_02678, TRIUR3_34653, TRIUR3_30487, TRIUR3_24254, TRIUR3_32905, TRIUR3_11307, TRIUR3_22491, TRIUR3_07543, TRIUR3_07989, TRIUR3_02047, TRIUR3_20842, TRIUR3_24313,
TRIUR3_21095, TRIUR3_30030, TRIUR3_22987, TRIUR3_30315, TRIUR3_15111, TRIUR3_04771, TRIUR3_06367, TRIUR3_22429, TRIUR3_02887, TRIUR3_29209, TRIUR3_16012, TRIUR3_04523, TRIUR3_00952, TRIUR3_28412, TRIUR3_16581, TRIUR3_07056, TRIUR3_26798, TRIUR3_16302, TRIUR3_00913, TRIUR3_06441, TRIUR3_13186, TRIUR3_30014, TRIUR3_21904, TRIUR3_16393, TRIUR3_28038,
TRIUR3_33002, TRIUR3_29105, TRIUR3_17843, TRIUR3_05073, TRIUR3_11047, TRIUR3_24176, TRIUR3_18993, TRIUR3_28257, TRIUR3_02049, TRIUR3_33259, TRIUR3_32567, TRIUR3_25701, TRIUR3_00513, TRIUR3_20627, TRIUR3_31098, TRIUR3_20872, TRIUR3_04004, TRIUR3_16523, TRIUR3_23481, TRIUR3_23194, TRIUR3_02042, TRIUR3_31393, TRIUR3_29561, TRIUR3_29580, TRIUR3_34920,
TRIUR3_31003, TRIUR3_15715, TRIUR3_14990, TRIUR3_35205, TRIUR3_30531, TRIUR3_23240, TRIUR3_27378, TRIUR3_00353, TRIUR3_07109, TRIUR3_21926, TRIUR3_15158, TRIUR3_00201, TRIUR3_31484, TRIUR3_25248, TRIUR3_10223, TRIUR3_34218, TRIUR3_21535, TRIUR3_11099, TRIUR3_01014, TRIUR3_25751, TRIUR3_14034, TRIUR3_30160, TRIUR3_00875, TRIUR3_17945, TRIUR3_26611,
TRIUR3_21376, TRIUR3_24581, TRIUR3_32118, TRIUR3_11878, TRIUR3_10260, TRIUR3_23758, TRIUR3_06739, TRIUR3_19834, TRIUR3_21439, TRIUR3_10452, TRIUR3_15885, TRIUR3_17898, TRIUR3_28305, TRIUR3_12043, TRIUR3_12595, TRIUR3_07554, TRIUR3_11190, TRIUR3_05953, TRIUR3_28986, TRIUR3_08028, TRIUR3_22535, TRIUR3_17206, TRIUR3_35177, TRIUR3_35110, TRIUR3_27010,
TRIUR3_13949, TRIUR3_25502, TRIUR3_07912, TRIUR3_28923, TRIUR3_03984, TRIUR3_18481, TRIUR3_25884, TRIUR3_26867, TRIUR3_32111, TRIUR3_19671, TRIUR3_34921, TRIUR3_13683, TRIUR3_31403, TRIUR3_12337, TRIUR3_07677, TRIUR3_29493, TRIUR3_06261, TRIUR3_28223, TRIUR3_18738, TRIUR3_24711, TRIUR3_22205, TRIUR3_33176, TRIUR3_13125, TRIUR3_17874, TRIUR3_28476,
TRIUR3_13685, TRIUR3_12397, TRIUR3_31956, TRIUR3_34705, TRIUR3_28304, TRIUR3_23636, TRIUR3_02091, TRIUR3_02840, TRIUR3_23524, TRIUR3_33347, TRIUR3_18142, TRIUR3_13436, TRIUR3_24053, TRIUR3_11199, TRIUR3_18776, TRIUR3_26551, TRIUR3_01319, TRIUR3_06021, TRIUR3_19068, TRIUR3_30966, TRIUR3_02553, TRIUR3_27320, TRIUR3_16300, TRIUR3_17853, TRIUR3_23499,
TRIUR3_21469, TRIUR3_15625, TRIUR3_28827, TRIUR3_32943, TRIUR3_17346, TRIUR3_17901, TRIUR3_30108, TRIUR3_25347, TRIUR3_09452, TRIUR3_04212, TRIUR3_35018, TRIUR3_32565, TRIUR3_05695, EPlTURG00000002437, TRIUR3_17469, TRIUR3_29247, TRIUR3_17956, TRIUR3_02440, TRIUR3_33111, TRIUR3_07838, TRIUR3_21420, TRIUR3_31734, TRIUR3_01664, TRIUR3_26485, TRIUR3_01944,
TRIUR3_11873, TRIUR3_25745, TRIUR3_34365, TRIUR3_30932, TRIUR3_34015, TRIUR3_27754, TRIUR3_05722, TRIUR3_35191, TRIUR3_22818, TRIUR3_24555, TRIUR3_21346, TRIUR3_27821, TRIUR3_01085, TRIUR3_23705, TRIUR3_28870, TRIUR3_26533, TRIUR3_20398, TRIUR3_32720, TRIUR3_08746, TRIUR3_26576, TRIUR3_02381, TRIUR3_07748, TRIUR3_19768, TRIUR3_13457, TRIUR3_29063,
TRIUR3_11359, TRIUR3_24399, TRIUR3_08783, TRIUR3_17710, TRIUR3_18314, TRIUR3_06897, TRIUR3_31989, TRIUR3_14805, TRIUR3_15288, TRIUR3_30482, TRIUR3_04134, TRIUR3_22891, EPlTURG00000000952, TRIUR3_02243, TRIUR3_13147, TRIUR3_32290, TRIUR3_18234, TRIUR3_34822, TRIUR3_22878, TRIUR3_02085, TRIUR3_10768, TRIUR3_27940, TRIUR3_26687, TRIUR3_06779, TRIUR3_04024,
TRIUR3_07644, TRIUR3_23845, TRIUR3_07151, TRIUR3_09032, TRIUR3_28633, TRIUR3_20138, TRIUR3_35460, TRIUR3_23682, TRIUR3_22896, TRIUR3_15638, TRIUR3_16967, TRIUR3_02127, TRIUR3_15284, TRIUR3_11486, TRIUR3_17121, TRIUR3_03394, TRIUR3_18691, TRIUR3_08610, TRIUR3_31560, TRIUR3_31689, TRIUR3_26341, TRIUR3_31415, TRIUR3_04875, TRIUR3_16643, TRIUR3_15043,
TRIUR3_19224, TRIUR3_17352, TRIUR3_22052, TRIUR3_00211, TRIUR3_27369, TRIUR3_15217, EPlTURG00000001274, TRIUR3_00498, TRIUR3_19233, TRIUR3_08134, TRIUR3_20427, TRIUR3_02603, TRIUR3_16254, TRIUR3_26116, TRIUR3_16844, TRIUR3_12629, TRIUR3_07922, TRIUR3_02510, TRIUR3_26542, TRIUR3_20578, TRIUR3_26744, TRIUR3_21274, TRIUR3_19070, TRIUR3_12300, TRIUR3_22949,
TRIUR3_01868, TRIUR3_05454, TRIUR3_09494, TRIUR3_12281, TRIUR3_24308, TRIUR3_30005, TRIUR3_17895, TRIUR3_10628, TRIUR3_31213, TRIUR3_30318, TRIUR3_34804, TRIUR3_03753, TRIUR3_05507, TRIUR3_15927, TRIUR3_03699, TRIUR3_24373, TRIUR3_04433, TRIUR3_28994, TRIUR3_09467, TRIUR3_10986, TRIUR3_28177, TRIUR3_06266, TRIUR3_05072, TRIUR3_23584, TRIUR3_04616,
TRIUR3_07042, TRIUR3_18177, TRIUR3_18946, TRIUR3_27691, TRIUR3_10709, TRIUR3_15686, TRIUR3_17839, TRIUR3_22618, TRIUR3_20360, TRIUR3_17547, TRIUR3_27113, TRIUR3_32130, TRIUR3_00958, TRIUR3_11464, TRIUR3_11508, TRIUR3_12486, TRIUR3_11267, TRIUR3_06903, TRIUR3_13728, TRIUR3_14713, TRIUR3_22548, TRIUR3_35442, TRIUR3_19302, TRIUR3_11082, TRIUR3_26483,
TRIUR3_19081, TRIUR3_19780, TRIUR3_17795, TRIUR3_20165, TRIUR3_24115, TRIUR3_16071, TRIUR3_05806, TRIUR3_24725, TRIUR3_32538, TRIUR3_18140, TRIUR3_14540, TRIUR3_13346, TRIUR3_14785, TRIUR3_16129, TRIUR3_15731, TRIUR3_04226, TRIUR3_31240, TRIUR3_02214, TRIUR3_27712, TRIUR3_10525, TRIUR3_01160, TRIUR3_29093, TRIUR3_08885, TRIUR3_03419, TRIUR3_12826,
TRIUR3_32624, TRIUR3_23928, TRIUR3_14670, TRIUR3_26623, TRIUR3_16377, TRIUR3_08378, TRIUR3_33214, TRIUR3_07046, TRIUR3_15494, TRIUR3_05000, TRIUR3_19185, TRIUR3_27598, TRIUR3_12318, TRIUR3_11471, TRIUR3_19516, TRIUR3_17258, TRIUR3_02517, TRIUR3_11132, TRIUR3_15512, TRIUR3_31948, TRIUR3_27123, TRIUR3_32007, TRIUR3_25053, TRIUR3_30449, TRIUR3_19563,
TRIUR3_33768, TRIUR3_13416, TRIUR3_09504, TRIUR3_18305, TRIUR3_28338, TRIUR3_29829, TRIUR3_00635, TRIUR3_19071, TRIUR3_33370, TRIUR3_19242, TRIUR3_03822, TRIUR3_10975, TRIUR3_24788, TRIUR3_14178, TRIUR3_21464, TRIUR3_09242, TRIUR3_33257, TRIUR3_10896, TRIUR3_06199, TRIUR3_17260, TRIUR3_33958, TRIUR3_10316, TRIUR3_16401, TRIUR3_29834, TRIUR3_04716,
TRIUR3_26730, TRIUR3_28494, TRIUR3_20988, TRIUR3_31671, TRIUR3_33669, TRIUR3_02533, TRIUR3_03325, TRIUR3_08658, TRIUR3_33217, TRIUR3_21674, TRIUR3_03717, TRIUR3_33576, TRIUR3_02824, TRIUR3_11933, TRIUR3_25987, TRIUR3_25861, TRIUR3_07169, TRIUR3_30249, TRIUR3_27250, TRIUR3_25914, TRIUR3_03326, TRIUR3_00412, TRIUR3_05389, TRIUR3_31026, TRIUR3_13369,
TRIUR3_21067, TRIUR3_05718, TRIUR3_02471, TRIUR3_03969, TRIUR3_28916, TRIUR3_07318, TRIUR3_23931, TRIUR3_19480, TRIUR3_01899, TRIUR3_32659, TRIUR3_04358, TRIUR3_03070, TRIUR3_16021, TRIUR3_35407, TRIUR3_31196, TRIUR3_30481, TRIUR3_02203, TRIUR3_11372, TRIUR3_14828, TRIUR3_09194, TRIUR3_34093, TRIUR3_09850, TRIUR3_25236, TRIUR3_27811, TRIUR3_10115,
TRIUR3_06568, TRIUR3_09038, TRIUR3_26966, TRIUR3_00962, TRIUR3_09676, TRIUR3_30737, TRIUR3_22514, TRIUR3_13505, TRIUR3_34308, TRIUR3_15412, TRIUR3_00267, TRIUR3_33736, TRIUR3_22240, TRIUR3_13621, TRIUR3_05187, TRIUR3_08737, TRIUR3_23480, EPlTURG00000001094, TRIUR3_18336, TRIUR3_30418, TRIUR3_19314, TRIUR3_20768, TRIUR3_13741, TRIUR3_34799, TRIUR3_10425,
TRIUR3_20679, TRIUR3_02229, TRIUR3_06671, TRIUR3_15055, TRIUR3_11569, TRIUR3_01242, TRIUR3_22905, TRIUR3_04151, TRIUR3_27291, TRIUR3_12039, TRIUR3_12014, TRIUR3_11849, TRIUR3_16732, TRIUR3_03462, TRIUR3_34322, TRIUR3_35010, TRIUR3_21152, TRIUR3_11003, EPlTURG00000002463, TRIUR3_19727, TRIUR3_26029, TRIUR3_03416, TRIUR3_24142, TRIUR3_22706, TRIUR3_29313,
TRIUR3_12164, TRIUR3_06339, TRIUR3_24817, TRIUR3_26512, TRIUR3_19362, TRIUR3_08143, TRIUR3_15223, TRIUR3_25175, TRIUR3_22304, TRIUR3_27355, TRIUR3_10116, TRIUR3_33604, TRIUR3_14099, TRIUR3_12602, TRIUR3_17171, TRIUR3_15049, TRIUR3_01932, TRIUR3_21248, TRIUR3_16509, TRIUR3_18417, TRIUR3_00553, TRIUR3_04874, TRIUR3_09926, TRIUR3_31330, TRIUR3_14612,
TRIUR3_14278, TRIUR3_24358, TRIUR3_16022, TRIUR3_15190, TRIUR3_07483, TRIUR3_14012, TRIUR3_05771, TRIUR3_05656, TRIUR3_03929, TRIUR3_12076, TRIUR3_17526, TRIUR3_14528, TRIUR3_05526, TRIUR3_07728, TRIUR3_25766, TRIUR3_30087, TRIUR3_21585, TRIUR3_19286, TRIUR3_11348, TRIUR3_25220, TRIUR3_20369, TRIUR3_29937, TRIUR3_19655, TRIUR3_21229, TRIUR3_25790,
TRIUR3_01670, TRIUR3_18746, TRIUR3_33765, TRIUR3_02071, TRIUR3_26181, TRIUR3_30000, TRIUR3_24098, TRIUR3_28248, TRIUR3_22255, TRIUR3_11427, TRIUR3_13678, TRIUR3_15255, TRIUR3_09096, TRIUR3_16934, TRIUR3_00675, TRIUR3_15881, TRIUR3_11676, TRIUR3_04076, TRIUR3_02826, TRIUR3_25563, TRIUR3_13592, TRIUR3_18780, TRIUR3_08912, TRIUR3_32151, TRIUR3_02722,
TRIUR3_29181, TRIUR3_31369, TRIUR3_09830, TRIUR3_10549, TRIUR3_09184, TRIUR3_06447, TRIUR3_06189, TRIUR3_23312, TRIUR3_05241, TRIUR3_15481, TRIUR3_35044, TRIUR3_23335, TRIUR3_10107, TRIUR3_29300, TRIUR3_06083, TRIUR3_20177, TRIUR3_25990, TRIUR3_11751, TRIUR3_11913, TRIUR3_13251, TRIUR3_27154, TRIUR3_30121, TRIUR3_29171, TRIUR3_31295, TRIUR3_14587,
TRIUR3_10857, TRIUR3_24409, TRIUR3_17891, TRIUR3_30850, TRIUR3_28109, TRIUR3_25770, TRIUR3_34506, TRIUR3_16600, TRIUR3_32387, TRIUR3_17751, TRIUR3_17943, TRIUR3_25221, TRIUR3_27143, TRIUR3_17780, TRIUR3_09542, TRIUR3_04678, TRIUR3_11455, TRIUR3_16698, TRIUR3_07607, TRIUR3_22042, TRIUR3_09450, TRIUR3_21334, TRIUR3_23802, TRIUR3_03586, TRIUR3_00884,
TRIUR3_15102, TRIUR3_09155, TRIUR3_08596, EPlTURG00000000233, TRIUR3_22596, TRIUR3_23195, TRIUR3_14219, TRIUR3_11091, TRIUR3_06967, TRIUR3_04925, TRIUR3_07466, TRIUR3_15548, TRIUR3_34584, TRIUR3_12623, TRIUR3_12718, TRIUR3_19341, TRIUR3_33670, TRIUR3_33893, TRIUR3_20718, TRIUR3_16275, TRIUR3_07931, TRIUR3_19894, TRIUR3_14891, TRIUR3_04078, TRIUR3_19339,
TRIUR3_32276, TRIUR3_17141, TRIUR3_28481, TRIUR3_11890, TRIUR3_07995, TRIUR3_23661, TRIUR3_07872, TRIUR3_25386, TRIUR3_32915, TRIUR3_04010, TRIUR3_25780, TRIUR3_19231, TRIUR3_33123, TRIUR3_24494, TRIUR3_28658, TRIUR3_24454, TRIUR3_01358, TRIUR3_21338, TRIUR3_19573, TRIUR3_30825, TRIUR3_29990, TRIUR3_34451, TRIUR3_26271, TRIUR3_08339, TRIUR3_33746,
TRIUR3_02951, TRIUR3_02647, TRIUR3_23508, TRIUR3_11694, TRIUR3_10226, TRIUR3_13923, TRIUR3_20275, TRIUR3_18022, TRIUR3_22365, TRIUR3_29145, TRIUR3_22531, TRIUR3_35371, TRIUR3_24319, TRIUR3_23360, TRIUR3_09255, TRIUR3_21033, TRIUR3_15046, TRIUR3_34301, TRIUR3_11644, EPlTURG00000001639, TRIUR3_03212, TRIUR3_00934, TRIUR3_28919, TRIUR3_09749, TRIUR3_08745,
TRIUR3_24679, TRIUR3_15926, TRIUR3_06816, TRIUR3_21373, TRIUR3_35075, TRIUR3_24508, TRIUR3_19810, TRIUR3_26075, TRIUR3_24322, TRIUR3_12191, TRIUR3_09390, TRIUR3_08007, TRIUR3_14112, TRIUR3_07864, TRIUR3_26104, TRIUR3_04910, TRIUR3_31282, TRIUR3_27119, TRIUR3_19435, TRIUR3_01626, TRIUR3_27300, TRIUR3_14288, TRIUR3_19939, TRIUR3_26109, TRIUR3_30245,
TRIUR3_04461, TRIUR3_27648, TRIUR3_14844, TRIUR3_13751, TRIUR3_04231, TRIUR3_15587, TRIUR3_00506, TRIUR3_13691, TRIUR3_27602, TRIUR3_04102, TRIUR3_13895, TRIUR3_19962, TRIUR3_24751, TRIUR3_20026, TRIUR3_19538, TRIUR3_35370, TRIUR3_26778, TRIUR3_04235, TRIUR3_34557, EPlTURG00000001888, TRIUR3_22353, TRIUR3_16039, TRIUR3_15975, TRIUR3_20649, TRIUR3_17214,
TRIUR3_31867, TRIUR3_00669, TRIUR3_12882, TRIUR3_28221, TRIUR3_30392, TRIUR3_02446, TRIUR3_33401, TRIUR3_35372, TRIUR3_34167, TRIUR3_14075, EPlTURG00000000743, TRIUR3_12244, TRIUR3_34231, TRIUR3_24787, TRIUR3_21705, TRIUR3_32822, TRIUR3_34453, TRIUR3_21635, TRIUR3_11183, TRIUR3_19380, TRIUR3_34855, TRIUR3_05226, TRIUR3_05428, TRIUR3_21210, TRIUR3_29152,
TRIUR3_12885, TRIUR3_24188, TRIUR3_33075, TRIUR3_22451, TRIUR3_03427, TRIUR3_03342, TRIUR3_13840, TRIUR3_29853, TRIUR3_01533, TRIUR3_18494, TRIUR3_27244, TRIUR3_29972, TRIUR3_25322, TRIUR3_34551, TRIUR3_18387, TRIUR3_00708, TRIUR3_30835, TRIUR3_28567, TRIUR3_14072, TRIUR3_01525, TRIUR3_22768, TRIUR3_25419, TRIUR3_14703, TRIUR3_16320, TRIUR3_03680,
TRIUR3_24819, TRIUR3_20352, TRIUR3_06181, TRIUR3_25788, TRIUR3_30992, TRIUR3_32623, TRIUR3_22594, TRIUR3_32909, TRIUR3_28536, TRIUR3_09081, TRIUR3_24171, TRIUR3_01986, TRIUR3_29135, TRIUR3_14744, TRIUR3_31160, TRIUR3_11915, TRIUR3_12927, TRIUR3_00199, TRIUR3_16955, TRIUR3_32549, TRIUR3_15438, TRIUR3_08844, TRIUR3_34505, TRIUR3_25110, TRIUR3_06039,
TRIUR3_02641, TRIUR3_03305, TRIUR3_13725, TRIUR3_30504, TRIUR3_11252, TRIUR3_06280, TRIUR3_21312, TRIUR3_27488, TRIUR3_14261, TRIUR3_01310, TRIUR3_25264, TRIUR3_03240, TRIUR3_06175, TRIUR3_17981, TRIUR3_34968, TRIUR3_14147, TRIUR3_22124, TRIUR3_08159, TRIUR3_07533, TRIUR3_30862, TRIUR3_18089, TRIUR3_03651, TRIUR3_22380, TRIUR3_34595, TRIUR3_25142,
TRIUR3_23163, TRIUR3_06737, TRIUR3_26543, TRIUR3_11135, TRIUR3_28677, TRIUR3_24113, TRIUR3_10016, TRIUR3_31764, TRIUR3_14901, TRIUR3_27284, TRIUR3_34140, TRIUR3_18499, TRIUR3_22582, TRIUR3_34741, TRIUR3_12085, TRIUR3_11771, TRIUR3_08301, TRIUR3_14852, TRIUR3_13944, TRIUR3_31611, TRIUR3_30733, TRIUR3_30229, TRIUR3_27840, TRIUR3_24468, TRIUR3_13047,
TRIUR3_34818, TRIUR3_35400, TRIUR3_08527, TRIUR3_27281, TRIUR3_14717, TRIUR3_21744, TRIUR3_26118, TRIUR3_29655, TRIUR3_22626, TRIUR3_08418, TRIUR3_31109, TRIUR3_13194, TRIUR3_11233, TRIUR3_02518, TRIUR3_33805, TRIUR3_03698, EPlTURG00000002217, TRIUR3_14702, TRIUR3_33659, TRIUR3_26921, TRIUR3_14406, TRIUR3_13518, TRIUR3_33499, TRIUR3_32563, TRIUR3_27362,
TRIUR3_17826, TRIUR3_11130, TRIUR3_33117, TRIUR3_30970, TRIUR3_00746, TRIUR3_19267, TRIUR3_09880, TRIUR3_02886, TRIUR3_21790, TRIUR3_24515, TRIUR3_04550, TRIUR3_35095, TRIUR3_25445, TRIUR3_15131, TRIUR3_18055, TRIUR3_15021, TRIUR3_25181, TRIUR3_32354, TRIUR3_24530, TRIUR3_32982, TRIUR3_28755, TRIUR3_17392, TRIUR3_22539, TRIUR3_27441, TRIUR3_02436,
TRIUR3_19654, TRIUR3_31844, TRIUR3_07918, TRIUR3_33505, TRIUR3_01337, TRIUR3_23374, TRIUR3_10345, TRIUR3_09400, TRIUR3_07262, TRIUR3_17977, TRIUR3_12958, TRIUR3_09454, TRIUR3_05282, TRIUR3_02271, TRIUR3_16515, TRIUR3_23206, TRIUR3_09104, TRIUR3_33890, TRIUR3_06764, TRIUR3_18427, TRIUR3_16246, TRIUR3_33170, TRIUR3_30276, TRIUR3_27696, TRIUR3_17340,
TRIUR3_13723, TRIUR3_05856, TRIUR3_30867, TRIUR3_22166, TRIUR3_25678, TRIUR3_08675, TRIUR3_08891, TRIUR3_10441, TRIUR3_01231, TRIUR3_33171, TRIUR3_08311, TRIUR3_24007, TRIUR3_22022, TRIUR3_26595, TRIUR3_24136, TRIUR3_25645, TRIUR3_01551, TRIUR3_23874, TRIUR3_05952, TRIUR3_30199, TRIUR3_25192, TRIUR3_25577, TRIUR3_25356, TRIUR3_03768, TRIUR3_06811,
TRIUR3_00477, TRIUR3_22642, TRIUR3_23534, TRIUR3_04572, TRIUR3_12301, TRIUR3_17684, TRIUR3_09971, TRIUR3_12634, TRIUR3_27292, TRIUR3_02060, TRIUR3_25416, TRIUR3_23050, TRIUR3_34264, TRIUR3_19479, TRIUR3_04731, TRIUR3_02570, TRIUR3_16674, TRIUR3_15946, TRIUR3_10974, TRIUR3_07291, TRIUR3_29635, TRIUR3_16445, TRIUR3_24431, TRIUR3_06828, TRIUR3_28421,
TRIUR3_20755, TRIUR3_33785, TRIUR3_30439, TRIUR3_25401, TRIUR3_09845, TRIUR3_06878, TRIUR3_07045, TRIUR3_30357, TRIUR3_02838, TRIUR3_28665, TRIUR3_27756, TRIUR3_26479, TRIUR3_12441, TRIUR3_19753, TRIUR3_17421, TRIUR3_05768, TRIUR3_32899, TRIUR3_06282, TRIUR3_23263, TRIUR3_14859, TRIUR3_35060, TRIUR3_32935, TRIUR3_14162, TRIUR3_13195, TRIUR3_21292,
TRIUR3_28163, TRIUR3_03122, TRIUR3_04254, TRIUR3_07234, TRIUR3_19451, TRIUR3_21762, TRIUR3_15454, TRIUR3_01229, TRIUR3_00424, TRIUR3_03582, TRIUR3_02834, TRIUR3_27741, TRIUR3_33751, TRIUR3_27531, TRIUR3_26924, EPlTURG00000001102, TRIUR3_18709, TRIUR3_05107, TRIUR3_16192, TRIUR3_22633, TRIUR3_04671, TRIUR3_05738, TRIUR3_27437, TRIUR3_22113, TRIUR3_34260,
TRIUR3_25162, TRIUR3_26350, TRIUR3_18899, TRIUR3_21621, TRIUR3_03439, TRIUR3_12177, TRIUR3_08138, TRIUR3_34605, TRIUR3_02836, TRIUR3_05351, TRIUR3_14907, TRIUR3_27359, TRIUR3_25111, TRIUR3_21241, TRIUR3_32819, TRIUR3_17026, TRIUR3_32381, TRIUR3_25312, TRIUR3_30519, TRIUR3_23936, TRIUR3_27921, TRIUR3_18812, TRIUR3_02789, TRIUR3_32336, TRIUR3_12075,
TRIUR3_12071, TRIUR3_02828, TRIUR3_28486, TRIUR3_19919, TRIUR3_06991, TRIUR3_09537, TRIUR3_17287, TRIUR3_02933, TRIUR3_25449, TRIUR3_31492, TRIUR3_10282, TRIUR3_29077, TRIUR3_11900, TRIUR3_23052, TRIUR3_16994, TRIUR3_32845, TRIUR3_27864, TRIUR3_23331, TRIUR3_31677, TRIUR3_03169, TRIUR3_07059, TRIUR3_08342, TRIUR3_03861, TRIUR3_03872, TRIUR3_05512,
TRIUR3_25154, TRIUR3_11648, TRIUR3_02794, TRIUR3_30873, TRIUR3_01346, TRIUR3_01829, TRIUR3_17272, TRIUR3_31639, TRIUR3_01568, TRIUR3_33738, TRIUR3_03351, TRIUR3_21644, TRIUR3_17590, TRIUR3_20513, TRIUR3_32205, TRIUR3_20844, TRIUR3_09139, TRIUR3_02659, TRIUR3_01763, TRIUR3_34460, TRIUR3_01237, TRIUR3_32180, TRIUR3_19277, TRIUR3_28376, TRIUR3_22694,
TRIUR3_32969, TRIUR3_24418, TRIUR3_29321, TRIUR3_32237, TRIUR3_16598, TRIUR3_29324, TRIUR3_07272, TRIUR3_02847, TRIUR3_28110, TRIUR3_33969, TRIUR3_01528, TRIUR3_17720, TRIUR3_03502, TRIUR3_10758, TRIUR3_28915, TRIUR3_31635, TRIUR3_27246, TRIUR3_14899, TRIUR3_03894, TRIUR3_08833, TRIUR3_09436, TRIUR3_21318, TRIUR3_01484, TRIUR3_15663, TRIUR3_21743,
TRIUR3_15337, TRIUR3_09871, TRIUR3_22858, TRIUR3_17673, TRIUR3_05329, TRIUR3_11315, TRIUR3_20927, TRIUR3_28451, TRIUR3_24420, TRIUR3_34444, TRIUR3_05339, TRIUR3_24228, TRIUR3_33595, TRIUR3_32420, TRIUR3_20330, TRIUR3_19142, TRIUR3_29950, TRIUR3_32637, TRIUR3_11149, TRIUR3_06733, TRIUR3_25484, TRIUR3_11577, TRIUR3_11415, TRIUR3_09731, TRIUR3_11782,
TRIUR3_11420, TRIUR3_03274, TRIUR3_14917, TRIUR3_18783, TRIUR3_26440, TRIUR3_33275, TRIUR3_06319, TRIUR3_22120, TRIUR3_21534, TRIUR3_19678, TRIUR3_32123, TRIUR3_19116, TRIUR3_23953, TRIUR3_22014, TRIUR3_16711, TRIUR3_33258, TRIUR3_25319, TRIUR3_28235, TRIUR3_33325, TRIUR3_29442, TRIUR3_32863, TRIUR3_19227, TRIUR3_31475, EPlTURG00000000493, TRIUR3_07214,
TRIUR3_29069, TRIUR3_10249, TRIUR3_27555, TRIUR3_16249, TRIUR3_17794, TRIUR3_22525, TRIUR3_06638, TRIUR3_14282, TRIUR3_01070, TRIUR3_28985, TRIUR3_21069, TRIUR3_10411, TRIUR3_02687, TRIUR3_09545, TRIUR3_19656, TRIUR3_08279, TRIUR3_05639, TRIUR3_26742, TRIUR3_26459, TRIUR3_29429, TRIUR3_05999, TRIUR3_13755, TRIUR3_31201, TRIUR3_17519, TRIUR3_07830,
TRIUR3_15959, TRIUR3_24497, TRIUR3_32645, EPlTURG00000002122, TRIUR3_08810, TRIUR3_32317, TRIUR3_34903, TRIUR3_31427, TRIUR3_13754, TRIUR3_19888, TRIUR3_12589, TRIUR3_30606, TRIUR3_11376, TRIUR3_27583, TRIUR3_02267, TRIUR3_30079, TRIUR3_31862, TRIUR3_27294, TRIUR3_21806, TRIUR3_02132, TRIUR3_35059, TRIUR3_07729, TRIUR3_00399, TRIUR3_24500, TRIUR3_00928,
TRIUR3_01978, TRIUR3_08086, TRIUR3_33637, TRIUR3_08968, TRIUR3_13822, TRIUR3_04801, TRIUR3_24083, TRIUR3_31826, TRIUR3_26336, TRIUR3_33638, TRIUR3_18347, TRIUR3_10994, TRIUR3_05548, TRIUR3_03367, TRIUR3_12052, TRIUR3_10567, TRIUR3_09392, TRIUR3_29999, TRIUR3_10473, TRIUR3_04735, TRIUR3_11309, TRIUR3_19305, TRIUR3_21061, TRIUR3_06384, TRIUR3_24199,
TRIUR3_31080, TRIUR3_12329, TRIUR3_22204, TRIUR3_20835, TRIUR3_23403, TRIUR3_09782, TRIUR3_15936, TRIUR3_14160, TRIUR3_19409, TRIUR3_07689, TRIUR3_20825, TRIUR3_23181, TRIUR3_21084, TRIUR3_30774, TRIUR3_29706, TRIUR3_00784, TRIUR3_21572, TRIUR3_28653, TRIUR3_31696, TRIUR3_26851, TRIUR3_14572, TRIUR3_21908, TRIUR3_12691, TRIUR3_18850, TRIUR3_17130,
TRIUR3_07320, TRIUR3_12870, TRIUR3_09036, TRIUR3_03221, TRIUR3_20200, TRIUR3_30077, TRIUR3_30707, TRIUR3_21514, TRIUR3_08302, TRIUR3_18129, TRIUR3_21952, TRIUR3_01029, TRIUR3_10615, TRIUR3_21021, TRIUR3_30515, TRIUR3_11984, TRIUR3_02433, TRIUR3_17020, TRIUR3_04975, TRIUR3_09530, TRIUR3_17954, TRIUR3_11813, TRIUR3_30824, TRIUR3_27421, TRIUR3_28744,
TRIUR3_22879, TRIUR3_24080, TRIUR3_26184, TRIUR3_18973, TRIUR3_01272, TRIUR3_28352, TRIUR3_00893, TRIUR3_04270, TRIUR3_07569, TRIUR3_03900, TRIUR3_12398, TRIUR3_14866, TRIUR3_13529, TRIUR3_11584, TRIUR3_03437, TRIUR3_31128, TRIUR3_01240, TRIUR3_05191, TRIUR3_06307, TRIUR3_23818, TRIUR3_23075, TRIUR3_23227, TRIUR3_13036, TRIUR3_34103, TRIUR3_23823,
TRIUR3_21636, TRIUR3_06729, TRIUR3_18556, TRIUR3_06619, TRIUR3_33122, TRIUR3_02445, TRIUR3_10921, TRIUR3_04514, TRIUR3_13179, TRIUR3_30898, TRIUR3_13012, TRIUR3_04650, TRIUR3_28951, TRIUR3_31166, TRIUR3_28274, TRIUR3_12694, TRIUR3_23886, TRIUR3_29451, TRIUR3_20774, TRIUR3_19864, TRIUR3_26012, TRIUR3_07460, TRIUR3_23254, TRIUR3_18168, TRIUR3_16838,
TRIUR3_26901, TRIUR3_28067, TRIUR3_27418, TRIUR3_05100, TRIUR3_20045, TRIUR3_09691, TRIUR3_04388, TRIUR3_19211, TRIUR3_13122, TRIUR3_24834, TRIUR3_25749, TRIUR3_05972, TRIUR3_09374, TRIUR3_21242, TRIUR3_17339, TRIUR3_22415, TRIUR3_16584, TRIUR3_09546, TRIUR3_03758, TRIUR3_02972, TRIUR3_22743, TRIUR3_19275, TRIUR3_28891, TRIUR3_17653, TRIUR3_07753,
TRIUR3_32188, TRIUR3_10262, TRIUR3_13222, TRIUR3_21429, TRIUR3_26076, TRIUR3_08014, TRIUR3_30292, TRIUR3_24614, TRIUR3_34769, TRIUR3_35322, TRIUR3_22687, TRIUR3_10396, TRIUR3_02773, TRIUR3_11101, TRIUR3_20676, TRIUR3_07086, TRIUR3_21053, TRIUR3_27297, TRIUR3_18270, TRIUR3_01851, TRIUR3_01609, TRIUR3_02888, TRIUR3_20113, TRIUR3_06711, TRIUR3_13406,
TRIUR3_32892, TRIUR3_11517, TRIUR3_08174, TRIUR3_33127, TRIUR3_31824, TRIUR3_34029, TRIUR3_22953, TRIUR3_15315, TRIUR3_24194, TRIUR3_28159, TRIUR3_15581, TRIUR3_18444, TRIUR3_33465, TRIUR3_25835, TRIUR3_11614, TRIUR3_14311, TRIUR3_09861, TRIUR3_09147, TRIUR3_08127, TRIUR3_27354, TRIUR3_01970, TRIUR3_35398, TRIUR3_17655, TRIUR3_32691, TRIUR3_31701,
TRIUR3_24592, TRIUR3_19530, TRIUR3_12830, TRIUR3_04917, TRIUR3_13031, TRIUR3_10916, TRIUR3_12007, TRIUR3_23094, TRIUR3_03824, TRIUR3_14077, TRIUR3_02698, TRIUR3_24317, TRIUR3_13934, TRIUR3_16475, TRIUR3_10235, TRIUR3_19397, TRIUR3_32400, TRIUR3_17341, TRIUR3_23943, TRIUR3_07193, TRIUR3_10775, TRIUR3_05503, TRIUR3_34535, TRIUR3_30540, TRIUR3_06162,
TRIUR3_25740, TRIUR3_26628, TRIUR3_07888, TRIUR3_14767, TRIUR3_26659, TRIUR3_23179, TRIUR3_33804, TRIUR3_04036, TRIUR3_25071, TRIUR3_27145, TRIUR3_26246, TRIUR3_24552, TRIUR3_27979, TRIUR3_22054, TRIUR3_27577, TRIUR3_03897, TRIUR3_18938, TRIUR3_15260, TRIUR3_18771, TRIUR3_24524, TRIUR3_32271, TRIUR3_14294, TRIUR3_31797, TRIUR3_22291, TRIUR3_07032,
TRIUR3_35382, TRIUR3_28812, TRIUR3_04150, TRIUR3_15138, TRIUR3_14369, TRIUR3_25078, TRIUR3_05290, TRIUR3_06091, TRIUR3_13639, TRIUR3_34373, TRIUR3_10214, TRIUR3_02135, TRIUR3_33481, TRIUR3_19280, TRIUR3_21494, TRIUR3_34733, TRIUR3_33942, TRIUR3_24687, TRIUR3_27536, TRIUR3_23601, TRIUR3_19716, TRIUR3_09756, TRIUR3_20178, TRIUR3_35197, TRIUR3_26039,
TRIUR3_19510, TRIUR3_20771, TRIUR3_10641, TRIUR3_25231, TRIUR3_35046, TRIUR3_35013, TRIUR3_11749, TRIUR3_26943, TRIUR3_31880, TRIUR3_19709, TRIUR3_07110, TRIUR3_23821, TRIUR3_31034, TRIUR3_33073, TRIUR3_31057, TRIUR3_06388, TRIUR3_30227, TRIUR3_16852, TRIUR3_30533, TRIUR3_11568, TRIUR3_11687, TRIUR3_01260, TRIUR3_11691, TRIUR3_04155, TRIUR3_05522,
TRIUR3_31711, TRIUR3_13974, TRIUR3_19903, TRIUR3_21634, TRIUR3_19251, TRIUR3_09802, TRIUR3_27226, TRIUR3_25028, TRIUR3_07596, TRIUR3_32004, TRIUR3_03576, TRIUR3_21407, TRIUR3_12158, TRIUR3_02938, TRIUR3_27377, TRIUR3_21769, TRIUR3_30279, TRIUR3_32671, TRIUR3_19404, TRIUR3_19953, TRIUR3_26385, TRIUR3_12755, TRIUR3_17185, TRIUR3_32444, TRIUR3_19526,
TRIUR3_01431, TRIUR3_34069, TRIUR3_27325, TRIUR3_04982, TRIUR3_27720, TRIUR3_34739, TRIUR3_29500, TRIUR3_11186, TRIUR3_30753, TRIUR3_25410, TRIUR3_33344, TRIUR3_32038, TRIUR3_07028, TRIUR3_07226, TRIUR3_14036, TRIUR3_21690, TRIUR3_16318, TRIUR3_12455, TRIUR3_14352, TRIUR3_05273, TRIUR3_33658, TRIUR3_21632, TRIUR3_29155, TRIUR3_25994, TRIUR3_03471,
TRIUR3_29127, TRIUR3_30872, TRIUR3_03977, TRIUR3_11077, TRIUR3_25725, TRIUR3_09677, TRIUR3_09686, TRIUR3_16165, TRIUR3_10898, TRIUR3_05989, TRIUR3_08373, TRIUR3_24047, TRIUR3_15078, TRIUR3_31915, TRIUR3_28407, TRIUR3_03896, TRIUR3_30393, TRIUR3_14939, TRIUR3_04034, TRIUR3_23013, TRIUR3_13863, TRIUR3_09039, TRIUR3_15274, TRIUR3_11817, TRIUR3_15360,
TRIUR3_04373, TRIUR3_04931, TRIUR3_32115, TRIUR3_07465, TRIUR3_22527, TRIUR3_02974, TRIUR3_04732, TRIUR3_30713, TRIUR3_07456, TRIUR3_17146, TRIUR3_17419, TRIUR3_22485, TRIUR3_09383, TRIUR3_31925, TRIUR3_25358, TRIUR3_16975, TRIUR3_29514, TRIUR3_30130, TRIUR3_33398, TRIUR3_02906, TRIUR3_13307, TRIUR3_22630, TRIUR3_33693, TRIUR3_04273, TRIUR3_12973,
TRIUR3_00587, TRIUR3_29920, TRIUR3_19203, TRIUR3_05363, TRIUR3_11562, TRIUR3_17922, TRIUR3_12494, TRIUR3_15553, TRIUR3_04682, TRIUR3_27498, TRIUR3_15335, TRIUR3_03233, TRIUR3_29496, TRIUR3_18434, TRIUR3_09510, TRIUR3_28630, TRIUR3_24881, TRIUR3_26138, TRIUR3_10997, TRIUR3_03113, TRIUR3_09942, TRIUR3_34388, TRIUR3_16607, TRIUR3_20153, TRIUR3_31182,
TRIUR3_08422, TRIUR3_15197, TRIUR3_17523, TRIUR3_12316, TRIUR3_31802, TRIUR3_16786, TRIUR3_18655, TRIUR3_11552, TRIUR3_02335, TRIUR3_10453, TRIUR3_17097, TRIUR3_27178, TRIUR3_18399, TRIUR3_08355, TRIUR3_34610, TRIUR3_02376, TRIUR3_27871, TRIUR3_13762, TRIUR3_06726, TRIUR3_21997, TRIUR3_17509, TRIUR3_11807, TRIUR3_18035, TRIUR3_32332, TRIUR3_16013,
TRIUR3_18975, TRIUR3_28850, TRIUR3_08821, TRIUR3_32523, TRIUR3_22608, TRIUR3_28060, TRIUR3_29573, TRIUR3_23047, TRIUR3_18242, TRIUR3_19168, TRIUR3_31879, TRIUR3_09820, TRIUR3_25636, TRIUR3_33097, TRIUR3_09670, TRIUR3_24456, TRIUR3_19704, TRIUR3_05377, TRIUR3_19515, TRIUR3_11163, TRIUR3_06332, TRIUR3_27955, TRIUR3_06914, TRIUR3_24908, TRIUR3_18297,
TRIUR3_28196, TRIUR3_10102, TRIUR3_02309, TRIUR3_10083, TRIUR3_00731, TRIUR3_05014, TRIUR3_21648, TRIUR3_05264, TRIUR3_24467, TRIUR3_32534, TRIUR3_11966, TRIUR3_16508, TRIUR3_31368, TRIUR3_33635, TRIUR3_09983, TRIUR3_30714, TRIUR3_22079, TRIUR3_13506, TRIUR3_27015, TRIUR3_14091, TRIUR3_19010, TRIUR3_04991, TRIUR3_14959, TRIUR3_07356, TRIUR3_29803,
TRIUR3_21272, TRIUR3_06398, TRIUR3_22243, TRIUR3_11498, TRIUR3_35009, TRIUR3_05781, TRIUR3_17489, TRIUR3_30761, TRIUR3_22914, TRIUR3_02167, TRIUR3_06415, TRIUR3_08709, TRIUR3_05918, TRIUR3_10722, TRIUR3_16885, TRIUR3_04320, TRIUR3_28647, TRIUR3_27563, TRIUR3_27263, TRIUR3_04324, TRIUR3_31886, TRIUR3_00682, TRIUR3_20240, TRIUR3_24753, TRIUR3_35386,
TRIUR3_22688, TRIUR3_33816, TRIUR3_09138, TRIUR3_27439, TRIUR3_32853, TRIUR3_32378, TRIUR3_21861, TRIUR3_33553, TRIUR3_01892, TRIUR3_14110, TRIUR3_26073, TRIUR3_17702, TRIUR3_19410, TRIUR3_24298, TRIUR3_13917, TRIUR3_18600, TRIUR3_05625, TRIUR3_06297, TRIUR3_07074, TRIUR3_26572, TRIUR3_22810, TRIUR3_30140, TRIUR3_11269, TRIUR3_19345, TRIUR3_27896,
TRIUR3_05591, TRIUR3_09486, TRIUR3_32511, TRIUR3_04658, TRIUR3_20406, TRIUR3_00300, TRIUR3_16215, TRIUR3_07976, TRIUR3_04628, TRIUR3_26739, TRIUR3_21916, TRIUR3_09856, TRIUR3_06746, TRIUR3_16293, TRIUR3_07322, TRIUR3_05043, TRIUR3_11845, TRIUR3_29943, TRIUR3_17178, TRIUR3_19139, TRIUR3_14640, TRIUR3_19342, TRIUR3_09488, TRIUR3_24238, TRIUR3_11392,
TRIUR3_22350, TRIUR3_33032, TRIUR3_32422, TRIUR3_21402, TRIUR3_17128, TRIUR3_00350, TRIUR3_31781, TRIUR3_08438, TRIUR3_00440, TRIUR3_22483, TRIUR3_04978, TRIUR3_09208, TRIUR3_09837, TRIUR3_34828, TRIUR3_21364, TRIUR3_27726, TRIUR3_23443, TRIUR3_25906, TRIUR3_19204, TRIUR3_33803, TRIUR3_21553, TRIUR3_29404, TRIUR3_19315, TRIUR3_03762, TRIUR3_30775,
TRIUR3_15396, TRIUR3_03666, TRIUR3_17940, TRIUR3_27739, TRIUR3_21714, TRIUR3_20905, TRIUR3_22909, TRIUR3_09045, TRIUR3_19287, TRIUR3_24904, TRIUR3_02228, TRIUR3_32639, TRIUR3_26345, TRIUR3_22559, TRIUR3_30792, TRIUR3_12862, TRIUR3_28778, TRIUR3_05395, TRIUR3_32832, TRIUR3_22159, TRIUR3_27057, TRIUR3_34083, TRIUR3_04884, TRIUR3_34080, TRIUR3_28997
